Organism: Micromonospora chaiyaphumensis. Proteins placed by automatic annotation (unreviewed entries).

Sub-pathway: NH(3) and pyruvate from L-alanine
Step 1 of 1: alanine dehydrogenase (EC 1.4.1.1). Genes: GA0070214_107329 (A0A1C4YAY5)
  L-alanine + NAD(+) + H2O = pyruvate + NH4(+) + NADH + H(+) [RHEA:18405]

Pathway: L-alanine degradation via dehydrogenase pathway (amino-acid degradation) in Micromonospora chaiyaphumensis.
